Phenylacetate degradation in Actinomadura meyerae

Class: Aromatic compound metabolism. Proteins placed by automatic annotation (unreviewed entries).

Member: phenylacetate--CoA ligase (EC 6.2.1.30). Genes: SAMN05443665_103414 (A0A239MYU1)
  2-phenylacetate + ATP + CoA = phenylacetyl-CoA + AMP + diphosphate [RHEA:20956]
